16bestgem Saccharina latissima FEMALE: ABH and Lewis epitopes biosynthesis from type 1 precursor disaccharide
Organism: Saccharina latissima
6 reactions and 3 genes.

1. (Lea)-dependent (alpha-3/4)-fucosyltransferase
   GDP-β-L-fucose + a type 1 histo-blood group antigen precursor disaccharide => a Lewis a epitope + GDP + H+  (cytosol)
   Genes: S_latissima_F_contig4_11107_1

2. RXN-18234
   GDP-β-L-fucose + a type 1 histo-blood group antigen precursor disaccharide => an H type 1 histo-blood group antigen + GDP + H+  (cytosol)
   Genes: (S_latissima_F_contig988_17586_1 and S_latissima_F_contig988_17587_1) or (S_latissima_F_contig988_17586_1) or (S_latissima_F_contig988_17587_1)

3. RXN-18252
   GDP-β-L-fucose + an H type 1 histo-blood group antigen => a Lewis b epitope + GDP + H+  (cytosol)
   Genes: S_latissima_F_contig4_11107_1

4. RXN-18246
   GDP-β-L-fucose + a B type 1 histo-blood group antigen => a B (Lewis b) histo-blood group epitope + GDP + H+  (cytosol)
   Genes: S_latissima_F_contig4_11107_1

5. RXN-18247
   GDP-β-L-fucose + an A type 1 histo-blood group antigen => an N-acetyl-α-D-galactosaminyl-(1,3)[α-L-fucosyl-(1,2)]-β-D-galactosyl-(1,3)-[α-L-fucosyl-(1,4)]-N-acetyl-β-D-glucosamine-(1→protein] + GDP + H+  (cytosol)
   Genes: S_latissima_F_contig4_11107_1

6. RXN-18257
   GDP-β-L-fucose + an N-acetyl-α-neuraminyl-(2→3)-β-D-galactosyl-(1→3)-N-acetyl-β-D-glucosaminyl-R => a sialyl-Lewis a epitope + H+ + GDP  (cytosol)
   Genes: S_latissima_F_contig4_11107_1